Monobactam biosynthesis - Ligilactobacillus salivarius CECT 5713
KEGG pathway lsi00261
Organism: Ligilactobacillus salivarius CECT 5713 (Prokaryotes > Bacteria > Bacilli > Ligilactobacillus)
Projected from a reference pathway through KEGG orthologs, so not all of it need apply to this organism.
Class: Metabolism > Biosynthesis of other secondary metabolites

Monobactams are beta-lactam antibiotics containing a monocyclic beta-lactam nucleus, which is structurally different from penicillin and cephalosporin core structures with another fused ring. This diagram shows biosynthesis of nocardicin A, a naturally occurring monobactam, via the pentapeptide formed by condensation of L-4-hydroxyphenylglycine (L-pHPG), L-arginine and L-serine. Other naturally occurring monobactams are also shown but the biosynthetic pathway is not yet fully characterized. Sulfazecin and other 3-aminomonobactamic acid derivatives are derived from serine or threonine, and tabtoxinine-beta-lactam is a phytotoxin. Aztreonam, a synthetic monobactam originally isolated as SQ 26,180 from Chromobacterium violaceum, is the first clinically used monobactam.

[Reactions]
- L-Aspartate => 4-Phospho-L-aspartate. ATP + L-Aspartate <=> ADP + 4-Phospho-L-aspartate (R00480, EC 2.7.2.4). Catalysed by aspartate kinase: lysC (HN6_00872).
- Pyruvate + L-Aspartate 4-semialdehyde => (2S,4S)-4-Hydroxy-2,3,4,5-tetrahydrodipicolinate. L-Aspartate 4-semialdehyde + Pyruvate <=> (2S,4S)-4-Hydroxy-2,3,4,5-tetrahydrodipicolinate + H2O (R10147, EC 4.3.3.7). Catalysed by 4-hydroxy-tetrahydrodipicolinate synthase: dapA (HN6_00563).
- (2S,4S)-4-Hydroxy-2,3,4,5-tetrahydrodipicolinate => 2,3,4,5-Tetrahydrodipicolinate. 2,3,4,5-Tetrahydrodipicolinate + NAD+ + H2O <=> (2S,4S)-4-Hydroxy-2,3,4,5-tetrahydrodipicolinate + NADH + H+ (R04198, EC 1.17.1.8). Catalysed by 4-hydroxy-tetrahydrodipicolinate reductase: dapB (HN6_00619).
- (2S,4S)-4-Hydroxy-2,3,4,5-tetrahydrodipicolinate => 2,3,4,5-Tetrahydrodipicolinate. 2,3,4,5-Tetrahydrodipicolinate + NADP+ + H2O <=> (2S,4S)-4-Hydroxy-2,3,4,5-tetrahydrodipicolinate + NADPH + H+ (R04199, EC 1.17.1.8). Catalysed by 4-hydroxy-tetrahydrodipicolinate reductase: dapB.

[Other genes on the map]
- asd (HN6_00260): Aspartate-semialdehyde dehydrogenase [K00133; EC 1.2.1.11]

[Compounds on the reference map, across all species]
S-Adenosyl-L-methionine; Pyruvate; L-Aspartate; Sulfate; L-Arginine; L-Serine; L-Tyrosine; L-Threonine; Adenylyl sulfate; L-Aspartate 4-semialdehyde; Isonocardicin A; 3-(4-Hydroxyphenyl)pyruvate; Nocardicin E; Nocardicin A; 4-Phospho-L-aspartate; (S)-4-Hydroxymandelate; 4-Hydroxyphenylglyoxylate; 2,3,4,5-Tetrahydrodipicolinate; N-Acetyl-L-2-amino-6-oxopimelate; L-4-Hydroxyphenylglycine; SQ 26180; Nocardicin C; Isonocardicin C; Nocardicin G; (2S,4S)-4-Hydroxy-2,3,4,5-tetrahydrodipicolinate; C20911; C20912; C20913; C20914; C20915; C20916; Tabtoxin; Tabtoxinine-beta-lactam; Isotabtoxin; Tabtoxinine-delta-lactam; N1-Acetyl-tabtoxinine-beta-lactam; Sulfazecin; MM 42842; 3alpha-Hydroxy-3-aminoacylmonobactamic acid

[Related pathways]
- Alanine, aspartate and glutamate metabolism; Glycine, serine and threonine metabolism; Lysine biosynthesis
